Pathway: Biosynthesis of various plant secondary metabolites - Janibacter alittae
KEGG pathway jai00999
Organism: Janibacter alittae (Prokaryotes > Bacteria > Actinomycetota > Janibacter)
Projected from a reference pathway through KEGG orthologs, so not all of it need apply to this organism.
Only part of this genome's gene assignments is listed here.
Class: Metabolism > Biosynthesis of other secondary metabolites

Reactions
* L-Methionine => S-Adenosyl-L-methionine. Orthophosphate + Diphosphate + S-Adenosyl-L-methionine <=> ATP + L-Methionine + H2O (R00177, EC 2.5.1.6). Catalysed by S-adenosylmethionine synthetase: metK (V1351_08940).
